Tricarboxylic acid cycle in Thermobaculum terrenum ATCC BAA-798

Class: Carbohydrate metabolism. Proteins placed by automatic annotation (unreviewed entries).

Sub-pathway: isocitrate from oxaloacetate
Step 1 of 2: citrate synthase (unknown stereospecificity) (EC 2.3.3.16); citrate (Si)-synthase (EC 2.3.3.1). Genes: Tter_1189 (D1CBD2)
  oxaloacetate + acetyl-CoA + H2O = citrate + CoA + H(+) [RHEA:16845]
Step 2 of 2: aconitate hydratase (EC 4.2.1.3); 2-methylisocitrate dehydratase (EC 4.2.1.99). Genes: Tter_1224 (D1CBG7)
  citrate = D-threo-isocitrate [RHEA:10336]
  (2S,3R)-3-hydroxybutane-1,2,3-tricarboxylate = 2-methyl-cis-aconitate + H2O [RHEA:17941]

Sub-pathway: succinate from succinyl-CoA (ligase route)
Step 1 of 1: succinate--CoA ligase (ADP-forming) (EC 6.2.1.5); succinate--CoA ligase (GDP-forming) (EC 6.2.1.4). Genes: sucD (Tter_0288, D1CE54), sucC (Tter_0289, D1CE55)
  succinate + ATP + CoA = succinyl-CoA + ADP + phosphate [RHEA:17661]
  GTP + succinate + CoA = succinyl-CoA + GDP + phosphate [RHEA:22120]

Sub-pathway: fumarate from succinate (eukaryal route)
Step 1 of 1: succinate dehydrogenase (EC 1.3.5.1). Genes: Tter_0785 (D1CFJ6)
  a quinone + succinate = fumarate + a quinol [RHEA:40523]

Sub-pathway: (S)-malate from fumarate
Step 1 of 1: fumarate hydratase (EC 4.2.1.2). Genes: fumC (Tter_0422, D1CEI7)
  (S)-malate = fumarate + H2O [RHEA:12460]
